A KEGG organism pathway
Organism: Mytilus californianus (California mussel) (Eukaryotes > Animals > other Protostomes > Mollusks)
Derived from the reference map by orthology, which does not show that the pathway is active here.

[Genes]
  127710033: mismatch repair endonuclease PMS2-like [K10858]
  127730543: DNA mismatch repair protein Mlh1-like isoform X1 [K08734]
  127723518: DNA mismatch repair protein Msh6-like [K08737]
  127735264: DNA mismatch repair protein Msh3-like isoform X1 [K08736]
  127712229: replication factor C subunit 2-like [K10755]
  127737944: replication factor C subunit 4-like [K10755]
  127712088: replication factor C subunit 5-like isoform X1 [K10756]
  127714146: replication factor C subunit 3-like [K10756]
  127708579: proliferating cell nuclear antigen-like [K04802]
  127713093: replication protein A 70 kDa DNA-binding subunit-like [K07466]
  127727049: replication protein A 32 kDa subunit-like [K10739]
  127706028: DNA polymerase delta catalytic subunit-like [K02327; EC 2.7.7.7]
  127709248: DNA polymerase delta subunit 2-like [K02328]
  127710877: DNA polymerase delta subunit 4-like [K03505]
  127709657: DNA ligase 1-like [K10747; EC 6.5.1.1, 6.5.1.6, 6.5.1.7]

This pathway is Mismatch repair - Mytilus californianus (California mussel).
KEGG pathway mcaf03430
Class: Genetic Information Processing > Replication and repair
